Organism: Paraglaciecola psychrophila 170. Proteins placed by automatic annotation (unreviewed entries).

Sub-pathway: CDP-diacylglycerol from sn-glycerol 3-phosphate
Step 1 of 3: glycerol-3-phosphate 1-O-acyltransferase (EC 2.3.1.15). Genes: plsB (C427_5402, K6ZM82)
  sn-glycerol 3-phosphate + an acyl-CoA = a 1-acyl-sn-glycero-3-phosphate + CoA [RHEA:15325]
Step 2 of 3: 1-acylglycerol-3-phosphate O-acyltransferase (EC 2.3.1.51). Genes: C427_1351 (K7A810)
  a 1-acyl-sn-glycero-3-phosphate + an acyl-CoA = a 1,2-diacyl-sn-glycero-3-phosphate + CoA [RHEA:19709]
Step 3 of 3: phosphatidate cytidylyltransferase (EC 2.7.7.41). Genes: cdsA (C427_4099, M4RVE3)
  a 1,2-diacyl-sn-glycero-3-phosphate + CTP + H(+) = a CDP-1,2-diacyl-sn-glycerol + diphosphate [RHEA:16229]

Pathway: CDP-diacylglycerol biosynthesis (phospholipid metabolism) in Paraglaciecola psychrophila 170.
